Organism: Prunus persica
Source: PlantRegMap
Method: promoter scan with the factor's binding motif, no further support

Genes with the motif in their promoter (773):
Prupe.1G000500, Prupe.1G000800, Prupe.1G003900, Prupe.1G004900, Prupe.1G006700, Prupe.1G009200, Prupe.1G009300, Prupe.1G015900, Prupe.1G024400, Prupe.1G026400, Prupe.1G026700, Prupe.1G032700, Prupe.1G033200, Prupe.1G034400, Prupe.1G035400, Prupe.1G044300, Prupe.1G052000, Prupe.1G056900, Prupe.1G057400, Prupe.1G066700, Prupe.1G067600, Prupe.1G070800, Prupe.1G070900, Prupe.1G076600, Prupe.1G083400,
Prupe.1G087500, Prupe.1G090700, Prupe.1G103600, Prupe.1G106500, Prupe.1G107600, Prupe.1G108600, Prupe.1G114900, Prupe.1G115500, Prupe.1G137600, Prupe.1G137700, Prupe.1G146500, Prupe.1G149500, Prupe.1G154900, Prupe.1G162000, Prupe.1G162700, Prupe.1G166900, Prupe.1G167900, Prupe.1G174700, Prupe.1G182300, Prupe.1G185500, Prupe.1G199200, Prupe.1G200300, Prupe.1G204300, Prupe.1G206800, Prupe.1G207800,
Prupe.1G208900, Prupe.1G210000, Prupe.1G210600, Prupe.1G221000, Prupe.1G221200, Prupe.1G226100, Prupe.1G227800, Prupe.1G228500, Prupe.1G230100, Prupe.1G234900, Prupe.1G236000, Prupe.1G240600, Prupe.1G243700, Prupe.1G250600, Prupe.1G250700, Prupe.1G251300, Prupe.1G255100, Prupe.1G257200, Prupe.1G257700, Prupe.1G263800, Prupe.1G264300, Prupe.1G264700, Prupe.1G267100, Prupe.1G269200, Prupe.1G270300,
Prupe.1G278600, Prupe.1G280000, Prupe.1G280300, Prupe.1G281800, Prupe.1G282100, Prupe.1G284200, Prupe.1G285000, Prupe.1G292200, Prupe.1G296700, Prupe.1G299200, Prupe.1G299700, Prupe.1G300800, Prupe.1G301000, Prupe.1G302900, Prupe.1G303000, Prupe.1G307600, Prupe.1G309400, Prupe.1G309500, Prupe.1G316800, Prupe.1G317100, Prupe.1G320100, Prupe.1G320500, Prupe.1G322700, Prupe.1G328900, Prupe.1G329400,
Prupe.1G329500, Prupe.1G332400, Prupe.1G332700, Prupe.1G334400, Prupe.1G335100, Prupe.1G336200, Prupe.1G338300, Prupe.1G339800, Prupe.1G340700, Prupe.1G341700, Prupe.1G341800, Prupe.1G343900, Prupe.1G352600, Prupe.1G353500, Prupe.1G357500, Prupe.1G357800, Prupe.1G360200, Prupe.1G361100, Prupe.1G362500, Prupe.1G366700, Prupe.1G372300, Prupe.1G372700, Prupe.1G373900, Prupe.1G376500, Prupe.1G390600,
Prupe.1G391900, Prupe.1G392200, Prupe.1G399200, Prupe.1G402000, Prupe.1G408500, Prupe.1G408600, Prupe.1G409000, Prupe.1G418000, Prupe.1G420200, Prupe.1G423700, Prupe.1G423800, Prupe.1G425200, Prupe.1G426000, Prupe.1G426800, Prupe.1G428200, Prupe.1G430000, Prupe.1G430200, Prupe.1G434300, Prupe.1G434400, Prupe.1G434800, Prupe.1G435000, Prupe.1G440700, Prupe.1G443900, Prupe.1G444000, Prupe.1G464700,
Prupe.1G469100, Prupe.1G486300, Prupe.1G488700, Prupe.1G497300, Prupe.1G500100, Prupe.1G500700, Prupe.1G504600, Prupe.1G509200, Prupe.1G513900, Prupe.1G518800, Prupe.1G520100, Prupe.1G520200, Prupe.1G521300, Prupe.1G521400, Prupe.1G526200, Prupe.1G530700, Prupe.1G534700, Prupe.1G534900, Prupe.1G536000, Prupe.1G540000, Prupe.1G541800, Prupe.1G548500, Prupe.1G555100, Prupe.1G558800, Prupe.1G559600,
Prupe.1G561100, Prupe.1G562100, Prupe.1G563800, Prupe.1G566000, Prupe.1G568600, Prupe.1G570900, Prupe.1G573000, Prupe.1G574200, Prupe.1G575600, Prupe.1G575700, Prupe.1G578700, Prupe.1G579700, Prupe.1G582300, Prupe.2G003200, Prupe.2G007900, Prupe.2G008400, Prupe.2G009700, Prupe.2G019300, Prupe.2G019800, Prupe.2G020700, Prupe.2G023200, Prupe.2G025100, Prupe.2G028500, Prupe.2G031300, Prupe.2G033000,
Prupe.2G038300, Prupe.2G038900, Prupe.2G040200, Prupe.2G040400, Prupe.2G042800, Prupe.2G045800, Prupe.2G048100, Prupe.2G048500, Prupe.2G059800, Prupe.2G066000, Prupe.2G066200, Prupe.2G073500, Prupe.2G074700, Prupe.2G079100, Prupe.2G080900, Prupe.2G081500, Prupe.2G082200, Prupe.2G083600, Prupe.2G085500, Prupe.2G088400, Prupe.2G094300, Prupe.2G096900, Prupe.2G098600, Prupe.2G103200, Prupe.2G105500,
Prupe.2G107600, Prupe.2G109100, Prupe.2G114200, Prupe.2G114300, Prupe.2G114500, Prupe.2G117600, Prupe.2G117900, Prupe.2G119000, Prupe.2G122400, Prupe.2G124100, Prupe.2G128700, Prupe.2G130800, Prupe.2G131100, Prupe.2G131200, Prupe.2G139800, Prupe.2G140600, Prupe.2G145200, Prupe.2G145800, Prupe.2G147200, Prupe.2G148000, Prupe.2G148500, Prupe.2G149500, Prupe.2G157300, Prupe.2G157600, Prupe.2G160600,
Prupe.2G171400, Prupe.2G176100, Prupe.2G180800, Prupe.2G188400, Prupe.2G194200, Prupe.2G201500, Prupe.2G202100, Prupe.2G203200, Prupe.2G206900, Prupe.2G211100, Prupe.2G214200, Prupe.2G216700, Prupe.2G216800, Prupe.2G218200, Prupe.2G218400, Prupe.2G227700, Prupe.2G227900, Prupe.2G228500, Prupe.2G233800, Prupe.2G233900, Prupe.2G236600, Prupe.2G247900, Prupe.2G253200, Prupe.2G254300, Prupe.2G255500,
Prupe.2G256600, Prupe.2G257000, Prupe.2G263500, Prupe.2G268300, Prupe.2G272000, Prupe.2G277000, Prupe.2G277600, Prupe.2G295200, Prupe.2G295900, Prupe.2G300600, Prupe.2G301500, Prupe.2G301600, Prupe.2G302300, Prupe.2G304100, Prupe.2G305400, Prupe.2G305500, Prupe.2G313200, Prupe.2G318700, Prupe.2G326400, Prupe.2G327900, Prupe.2G328000, Prupe.2G329600, Prupe.3G001000, Prupe.3G002200, Prupe.3G004400,
Prupe.3G009400, Prupe.3G009500, Prupe.3G010500, Prupe.3G015500, Prupe.3G017000, Prupe.3G018700, Prupe.3G018800, Prupe.3G026200, Prupe.3G026600, Prupe.3G028500, Prupe.3G036200, Prupe.3G036400, Prupe.3G053100, Prupe.3G064300, Prupe.3G073400, Prupe.3G077600, Prupe.3G079900, Prupe.3G080600, Prupe.3G085700, Prupe.3G087700, Prupe.3G089300, Prupe.3G099400, Prupe.3G099500, Prupe.3G102600, Prupe.3G103700,
Prupe.3G105000, Prupe.3G105600, Prupe.3G109500, Prupe.3G110500, Prupe.3G114500, Prupe.3G115400, Prupe.3G127100, Prupe.3G128600, Prupe.3G144700, Prupe.3G146300, Prupe.3G148700, Prupe.3G149100, Prupe.3G151400, Prupe.3G151800, Prupe.3G154900, Prupe.3G166200, Prupe.3G169300, Prupe.3G170100, Prupe.3G180600, Prupe.3G182300, Prupe.3G183500, Prupe.3G184700, Prupe.3G191100, Prupe.3G199900, Prupe.3G201100,
Prupe.3G206400, Prupe.3G209300, Prupe.3G213100, Prupe.3G214600, Prupe.3G217700, Prupe.3G218300, Prupe.3G218400, Prupe.3G219700, Prupe.3G222300, Prupe.3G225100, Prupe.3G229200, Prupe.3G229600, Prupe.3G230500, Prupe.3G240600, Prupe.3G243400, Prupe.3G246100, Prupe.3G257100, Prupe.3G258700, Prupe.3G259600, Prupe.3G260500, Prupe.3G264400, Prupe.3G267500, Prupe.3G269000, Prupe.3G281600, Prupe.3G283200,
Prupe.3G284000, Prupe.3G284100, Prupe.3G284700, Prupe.3G285500, Prupe.3G291200, Prupe.3G294300, Prupe.3G295300, Prupe.3G298900, Prupe.3G301500, Prupe.3G308600, Prupe.3G312200, Prupe.4G003200, Prupe.4G006800, Prupe.4G009000, Prupe.4G013500, Prupe.4G016900, Prupe.4G017800, Prupe.4G023300, Prupe.4G023500, Prupe.4G042000, Prupe.4G048200, Prupe.4G053500, Prupe.4G058600, Prupe.4G061000, Prupe.4G066800,
Prupe.4G068600, Prupe.4G071700, Prupe.4G078700, Prupe.4G080900, Prupe.4G082500, Prupe.4G088400, Prupe.4G089900, Prupe.4G092100, Prupe.4G092200, Prupe.4G093200, Prupe.4G099200, Prupe.4G101100, Prupe.4G101300, Prupe.4G102400, Prupe.4G106000, Prupe.4G110900, Prupe.4G121100, Prupe.4G128100, Prupe.4G132600, Prupe.4G137500, Prupe.4G138800, Prupe.4G144400, Prupe.4G154500, Prupe.4G157400, Prupe.4G169800,
Prupe.4G171900, Prupe.4G183500, Prupe.4G184200, Prupe.4G185200, Prupe.4G186200, Prupe.4G189500, Prupe.4G191700, Prupe.4G193500, Prupe.4G193600, Prupe.4G195700, Prupe.4G198300, Prupe.4G211400, Prupe.4G215500, Prupe.4G216900, Prupe.4G229100, Prupe.4G229200, Prupe.4G236400, Prupe.4G237300, Prupe.4G245100, Prupe.4G246000, Prupe.4G248000, Prupe.4G251600, Prupe.4G254400, Prupe.4G256300, Prupe.4G262600,
Prupe.4G264500, Prupe.4G269900, Prupe.4G271300, Prupe.4G273500, Prupe.4G277100, Prupe.4G278200, Prupe.4G278600, Prupe.4G282400, Prupe.4G289400, Prupe.5G006800, Prupe.5G006900, Prupe.5G011100, Prupe.5G011600, Prupe.5G024200, Prupe.5G033400, Prupe.5G037100, Prupe.5G038300, Prupe.5G039400, Prupe.5G044300, Prupe.5G048300, Prupe.5G049700, Prupe.5G054500, Prupe.5G055500, Prupe.5G057700, Prupe.5G067300,
Prupe.5G067400, Prupe.5G067800, Prupe.5G070300, Prupe.5G071400, Prupe.5G072000, Prupe.5G072100, Prupe.5G072900, Prupe.5G084300, Prupe.5G084600, Prupe.5G090500, Prupe.5G109000, Prupe.5G113900, Prupe.5G115200, Prupe.5G115800, Prupe.5G118100, Prupe.5G119100, Prupe.5G130300, Prupe.5G130400, Prupe.5G139800, Prupe.5G140400, Prupe.5G147800, Prupe.5G158900, Prupe.5G159300, Prupe.5G160000, Prupe.5G169900,
Prupe.5G172100, Prupe.5G180000, Prupe.5G180100, Prupe.5G186100, Prupe.5G186200, Prupe.5G186600, Prupe.5G190200, Prupe.5G193100, Prupe.5G196600, Prupe.5G197100, Prupe.5G198600, Prupe.5G202100, Prupe.5G214800, Prupe.5G214900, Prupe.5G215400, Prupe.5G219200, Prupe.5G240600, Prupe.5G241800, Prupe.5G242800, Prupe.6G000700, Prupe.6G004700, Prupe.6G012800, Prupe.6G018100, Prupe.6G021900, Prupe.6G022400,
Prupe.6G022900, Prupe.6G031900, Prupe.6G039300, Prupe.6G040300, Prupe.6G046700, Prupe.6G050900, Prupe.6G059900, Prupe.6G062100, Prupe.6G067200, Prupe.6G071800, Prupe.6G073800, Prupe.6G075500, Prupe.6G094600, Prupe.6G095200, Prupe.6G104200, Prupe.6G106000, Prupe.6G108800, Prupe.6G113600, Prupe.6G116000, Prupe.6G117100, Prupe.6G123100, Prupe.6G125100, Prupe.6G125200, Prupe.6G127800, Prupe.6G128000,
Prupe.6G128100, Prupe.6G128200, Prupe.6G128300, Prupe.6G131000, Prupe.6G132600, Prupe.6G137300, Prupe.6G140700, Prupe.6G141400, Prupe.6G141700, Prupe.6G145800, Prupe.6G146600, Prupe.6G149300, Prupe.6G155000, Prupe.6G158500, Prupe.6G168700, Prupe.6G171900, Prupe.6G172000, Prupe.6G173300, Prupe.6G173900, Prupe.6G176700, Prupe.6G177800, Prupe.6G178800, Prupe.6G181800, Prupe.6G185800, Prupe.6G187700,
Prupe.6G195000, Prupe.6G196000, Prupe.6G199200, Prupe.6G218300, Prupe.6G224600, Prupe.6G231500, Prupe.6G244200, Prupe.6G245800, Prupe.6G247200, Prupe.6G248700, Prupe.6G252800, Prupe.6G254800, Prupe.6G256800, Prupe.6G257600, Prupe.6G261800, Prupe.6G265700, Prupe.6G276400, Prupe.6G276500, Prupe.6G277700, Prupe.6G284000, Prupe.6G286700, Prupe.6G287600, Prupe.6G291200, Prupe.6G291300, Prupe.6G292400,
Prupe.6G293400, Prupe.6G296100, Prupe.6G297600, Prupe.6G307600, Prupe.6G317900, Prupe.6G319600, Prupe.6G319900, Prupe.6G321100, Prupe.6G322400, Prupe.6G328000, Prupe.6G331400, Prupe.6G335700, Prupe.6G344900, Prupe.6G345500, Prupe.6G346300, Prupe.6G346400, Prupe.6G357500, Prupe.6G357600, Prupe.6G358100, Prupe.6G358500, Prupe.6G365600, Prupe.7G005300, Prupe.7G005600, Prupe.7G006900, Prupe.7G007000,
Prupe.7G007900, Prupe.7G010900, Prupe.7G013500, Prupe.7G018100, Prupe.7G019000, Prupe.7G019600, Prupe.7G021700, Prupe.7G024900, Prupe.7G032700, Prupe.7G041100, Prupe.7G042800, Prupe.7G053200, Prupe.7G060300, Prupe.7G062600, Prupe.7G063700, Prupe.7G067500, Prupe.7G068200, Prupe.7G076700, Prupe.7G079900, Prupe.7G081400, Prupe.7G092200, Prupe.7G097100, Prupe.7G103700, Prupe.7G105700, Prupe.7G107100,
Prupe.7G109900, Prupe.7G116300, Prupe.7G129200, Prupe.7G134000, Prupe.7G141000, Prupe.7G152300, Prupe.7G154000, Prupe.7G154600, Prupe.7G163300, Prupe.7G169100, Prupe.7G174000, Prupe.7G179500, Prupe.7G179900, Prupe.7G180100, Prupe.7G185100, Prupe.7G185700, Prupe.7G187200, Prupe.7G190600, Prupe.7G194400, Prupe.7G200200, Prupe.7G200900, Prupe.7G203000, Prupe.7G203300, Prupe.7G204200, Prupe.7G204600,
Prupe.7G206700, Prupe.7G207900, Prupe.7G212100, Prupe.7G219900, Prupe.7G222100, Prupe.7G224800, Prupe.7G226800, Prupe.7G227100, Prupe.7G227300, Prupe.7G228500, Prupe.7G237700, Prupe.7G240300, Prupe.7G241600, Prupe.7G255500, Prupe.7G262100, Prupe.7G267500, Prupe.7G268400, Prupe.7G269400, Prupe.8G000800, Prupe.8G003500, Prupe.8G003600, Prupe.8G004000, Prupe.8G004300, Prupe.8G007200, Prupe.8G007900,
Prupe.8G008000, Prupe.8G008400, Prupe.8G009200, Prupe.8G030300, Prupe.8G031500, Prupe.8G034800, Prupe.8G040800, Prupe.8G043600, Prupe.8G044100, Prupe.8G046200, Prupe.8G054600, Prupe.8G054700, Prupe.8G056200, Prupe.8G057200, Prupe.8G058600, Prupe.8G065600, Prupe.8G065800, Prupe.8G067100, Prupe.8G068000, Prupe.8G073200, Prupe.8G080000, Prupe.8G084200, Prupe.8G084800, Prupe.8G087300, Prupe.8G088500,
Prupe.8G106000, Prupe.8G106900, Prupe.8G117900, Prupe.8G121900, Prupe.8G122700, Prupe.8G125000, Prupe.8G125100, Prupe.8G125400, Prupe.8G126300, Prupe.8G129800, Prupe.8G133300, Prupe.8G142200, Prupe.8G158600, Prupe.8G162400, Prupe.8G164500, Prupe.8G165700, Prupe.8G169000, Prupe.8G170700, Prupe.8G170900, Prupe.8G174900, Prupe.8G179500, Prupe.8G185200, Prupe.8G186300, Prupe.8G191600, Prupe.8G201900,
Prupe.8G206800, Prupe.8G213000, Prupe.8G217400, Prupe.8G223800, Prupe.8G226200, Prupe.8G230400, Prupe.8G235200, Prupe.8G239500, Prupe.8G239800, Prupe.8G245000, Prupe.8G248400, Prupe.8G248600, Prupe.8G249000, Prupe.8G257900, Prupe.8G258600, Prupe.8G265800, Prupe.8G267400, Prupe.8G267500, Prupe.8G267600, Prupe.8G267800, Prupe.I004400, Prupe.I004500, Prupe.I005000

Regulon: Prupe.3G032300 targets
